Organism: Capsicum annuum
Source: MapMan bin assignment (PLAZA 5.0)

Component COX11 (1):
CAN.G616.15

Component COX14 (2):
CAN.G628.63, CAN.G853.35

Component COX15 (1):
CAN.G645.5

Component COX16 (1):
CAN.G108.21

Component COX17 (2):
CAN.G162.62, CAN.G199.4

Membrane insertase component COX18/Oxa1 (2):
CAN.G532.120, CAN.G792.39

Component COX19 (1):
CAN.G203.53

Component SURF1 (1):
CAN.G843.48

Metallochaperone component HCC/SCO1 (4):
CAN.G133.13, CAN.G133.14, CAN.G397.6, CAN.G919.1

MapMan bin: Cellular respiration > oxidative phosphorylation > cytochrome c oxidase complex > accessory assembly components
Identifier: 2.4.5.2
Parent bin: Cellular respiration > oxidative phosphorylation > cytochrome c oxidase complex
Child terms with annotated genes: Cellular respiration > oxidative phosphorylation > cytochrome c oxidase complex > accessory assembly components > component COX11 (1); Cellular respiration > oxidative phosphorylation > cytochrome c oxidase complex > accessory assembly components > component COX14 (2); Cellular respiration > oxidative phosphorylation > cytochrome c oxidase complex > accessory assembly components > component COX15 (1); Cellular respiration > oxidative phosphorylation > cytochrome c oxidase complex > accessory assembly components > component COX16 (1); Cellular respiration > oxidative phosphorylation > cytochrome c oxidase complex > accessory assembly components > component COX17 (2); Cellular respiration > oxidative phosphorylation > cytochrome c oxidase complex > accessory assembly components > membrane insertase component COX18/Oxa1 (2); Cellular respiration > oxidative phosphorylation > cytochrome c oxidase complex > accessory assembly components > component COX19 (1); Cellular respiration > oxidative phosphorylation > cytochrome c oxidase complex > accessory assembly components > component SURF1 (1); Cellular respiration > oxidative phosphorylation > cytochrome c oxidase complex > accessory assembly components > metallochaperone component HCC/SCO1 (4)
